A KEGG organism pathway
Organism: Anopheles nili (Eukaryotes > Animals > Insects > Diptera)
Genes are placed on KEGG's reference pathway by orthology. The organism may not use every step.
Only part of this genome's gene assignments is listed here.

[Reaction sequence 1 (genes listed for only part of it)]
(1) L-Leucine <=> 4-Methyl-2-oxopentanoate. L-Leucine + 2-Oxoglutarate <=> 4-Methyl-2-oxopentanoate + L-Glutamate (R01090, EC 2.6.1.42). Catalysed by branched-chain amino acid aminotransferase: Bcat (128728635).
(2) 4-Methyl-2-oxopentanoate + Enzyme N6-(lipoyl)lysine => [Dihydrolipoyllysine-residue (2-methylpropanoyl)transferase] S-(3-methylbutanoyl)dihydrolipoyllysine. 4-Methyl-2-oxopentanoate + Thiamin diphosphate <=> 3-Methyl-1-hydroxybutyl-ThPP + CO2 (R07601, EC 1.2.4.4). Catalysed by 2-oxoisovalerate dehydrogenase E1 component subunit alpha: BckdhA (128730460); 2-oxoisovalerate dehydrogenase E1 component subunit beta: BckdhB (128723149). Then: 3-Methyl-1-hydroxybutyl-ThPP + Enzyme N6-(lipoyl)lysine <=> [Dihydrolipoyllysine-residue (2-methylpropanoyl)transferase] S-(3-methylbutanoyl)dihydrolipoyllysine + Thiamin diphosphate (R07602, EC 1.2.4.4). Catalysed by 2-oxoisovalerate dehydrogenase E1 component subunit alpha: BckdhA; 2-oxoisovalerate dehydrogenase E1 component subunit beta: BckdhB.
(3) [Dihydrolipoyllysine-residue (2-methylpropanoyl)transferase] S-(3-methylbutanoyl)dihydrolipoyllysine => 3-Methylbutanoyl-CoA + Enzyme N6-(dihydrolipoyl)lysine. Reaction R04097.
(4) Enzyme N6-(dihydrolipoyl)lysine => Enzyme N6-(lipoyl)lysine. Enzyme N6-(dihydrolipoyl)lysine + NAD+ <=> Enzyme N6-(lipoyl)lysine + NADH + H+ (R07618, EC 1.8.1.4). Catalysed by dihydrolipoyl dehydrogenase: 128720241.
(5) From the product of step 3: 3-Methylbutanoyl-CoA => 3-Methylcrotonyl-CoA. 3-Methylbutanoyl-CoA + FAD <=> 3-Methylcrotonyl-CoA + FADH2 (R04095, EC 1.3.8.7). Catalysed by acyl-CoA dehydrogenase: Mcad (128723049).
(6) 3-Methylcrotonyl-CoA => 3-Methylglutaconyl-CoA. Reaction R04138.
(7) 3-Methylglutaconyl-CoA <=> (S)-3-Hydroxy-3-methylglutaryl-CoA. (S)-3-Hydroxy-3-methylglutaryl-CoA <=> 3-Methylglutaconyl-CoA + H2O (R02085, EC 4.2.1.18). Catalysed by methylglutaconyl-CoA hydratase: 128726736.
(8) (S)-3-Hydroxy-3-methylglutaryl-CoA => Acetoacetate. (S)-3-Hydroxy-3-methylglutaryl-CoA <=> Acetyl-CoA + Acetoacetate (R01360, EC 4.1.3.4). Catalysed by hydroxymethylglutaryl-CoA lyase: 128722910.

[Further reactions]
- 3-Methyl-2-oxobutanoic acid + Thiamin diphosphate => 2-Methyl-1-hydroxypropyl-ThPP. 3-Methyl-2-oxobutanoic acid + Thiamin diphosphate <=> 2-Methyl-1-hydroxypropyl-ThPP + CO2 (R07599, EC 1.2.4.4). Catalysed by 2-oxoisovalerate dehydrogenase E1 component subunit alpha: BckdhA; 2-oxoisovalerate dehydrogenase E1 component subunit beta: BckdhB.
- 2-Methyl-1-hydroxypropyl-ThPP + Enzyme N6-(lipoyl)lysine <=> [Dihydrolipoyllysine-residue (2-methylpropanoyl)transferase] S-(2-methylpropanoyl)dihydrolipoyllysine + Thiamin diphosphate (R07600, EC 1.2.4.4). Catalysed by 2-oxoisovalerate dehydrogenase E1 component subunit alpha: BckdhA; 2-oxoisovalerate dehydrogenase E1 component subunit beta: BckdhB.
- (S)-3-Methyl-2-oxopentanoic acid + Thiamin diphosphate => 2-Methyl-1-hydroxybutyl-ThPP. (S)-3-Methyl-2-oxopentanoic acid + Thiamin diphosphate <=> 2-Methyl-1-hydroxybutyl-ThPP + CO2 (R07603, EC 1.2.4.4). Catalysed by 2-oxoisovalerate dehydrogenase E1 component subunit alpha: BckdhA; 2-oxoisovalerate dehydrogenase E1 component subunit beta: BckdhB.
- Enzyme N6-(lipoyl)lysine + 2-Methyl-1-hydroxybutyl-ThPP => [Dihydrolipoyllysine-residue (2-methylpropanoyl)transferase] S-(2-methylbutanoyl)dihydrolipoyllysine + Thiamin diphosphate. 2-Methyl-1-hydroxybutyl-ThPP + Enzyme N6-(lipoyl)lysine <=> [Dihydrolipoyllysine-residue (2-methylpropanoyl)transferase] S-(2-methylbutanoyl)dihydrolipoyllysine + Thiamin diphosphate (R07604, EC 1.2.4.4). Catalysed by 2-oxoisovalerate dehydrogenase E1 component subunit alpha: BckdhA; 2-oxoisovalerate dehydrogenase E1 component subunit beta: BckdhB.
- (S)-2-Methylbutanoyl-CoA => 2-Methylbut-2-enoyl-CoA. (S)-2-Methylbutanoyl-CoA + Acceptor <=> 2-Methylbut-2-enoyl-CoA + Reduced acceptor (R03172, EC 1.3.8.5, 1.3.8.7). Catalysed by acyl-CoA dehydrogenase: Mcad; short-chain 2-methylacyl-CoA dehydrogenase: 128727491.
- 2-Methylbut-2-enoyl-CoA => (2S,3S)-3-Hydroxy-2-methylbutanoyl-CoA. (2S,3S)-3-Hydroxy-2-methylbutanoyl-CoA <=> 2-Methylbut-2-enoyl-CoA + H2O (R04204, EC 4.2.1.17). Catalysed by enoyl-CoA hydratase: Echs1 (128730538); enoyl-CoA hydratase / long-chain 3-hydroxyacyl-CoA dehydrogenase: Mtpalpha (128722657).
- (2S,3S)-3-Hydroxy-2-methylbutanoyl-CoA <=> 2-Methylacetoacetyl-CoA. (2S,3S)-3-Hydroxy-2-methylbutanoyl-CoA + NAD+ <=> 2-Methylacetoacetyl-CoA + NADH + H+ (R04203, EC 1.1.1.178, 1.1.1.35). Catalysed by 3-hydroxyacyl-CoA dehydrogenase: 128730436; 3-hydroxyacyl-CoA dehydrogenase / 3-hydroxy-2-methylbutyryl-CoA dehydrogenase: scu (128730893).
- 2-Methylacetoacetyl-CoA => Propanoyl-CoA + Acetyl-CoA. Propanoyl-CoA + Acetyl-CoA <=> CoA + 2-Methylacetoacetyl-CoA (R00927, EC 2.3.1.16). Catalysed by acetyl-CoA acyltransferase 2: yip2 (128727005); acetyl-CoA acyltransferase: Mtpbeta (128730362).
- Acetyl-CoA <=> Acetoacetyl-CoA. 2 Acetyl-CoA <=> CoA + Acetoacetyl-CoA (R00238, EC 2.3.1.16). Catalysed by acetyl-CoA acyltransferase 2: yip2; acetyl-CoA acyltransferase: Mtpbeta.
- Acetyl-CoA + Acetoacetyl-CoA => (S)-3-Hydroxy-3-methylglutaryl-CoA. (S)-3-Hydroxy-3-methylglutaryl-CoA + CoA <=> Acetyl-CoA + H2O + Acetoacetyl-CoA (R01978, EC 2.3.3.10). Catalysed by hydroxymethylglutaryl-CoA synthase: 128724712.
- 2-Methylpropanoyl-CoA => 2-Methylprop-2-enoyl-CoA. 2-Methylpropanoyl-CoA + Acceptor <=> 2-Methylprop-2-enoyl-CoA + Reduced acceptor (R02661, EC 1.3.8.5, 1.3.8.7). Catalysed by acyl-CoA dehydrogenase: Mcad; short-chain 2-methylacyl-CoA dehydrogenase: 128727491.
- 2-Methylprop-2-enoyl-CoA => (S)-3-Hydroxyisobutyryl-CoA. 2-Methylprop-2-enoyl-CoA + H2O <=> (S)-3-Hydroxyisobutyryl-CoA (R04224, EC 4.2.1.17). Catalysed by enoyl-CoA hydratase: Echs1; enoyl-CoA hydratase / long-chain 3-hydroxyacyl-CoA dehydrogenase: Mtpalpha.
- (S)-3-Hydroxyisobutyryl-CoA => (S)-3-Hydroxyisobutyrate. (S)-3-Hydroxyisobutyryl-CoA + H2O <=> CoA + (S)-3-Hydroxyisobutyrate (R05064, EC 3.1.2.4). Catalysed by 3-hydroxyisobutyryl-CoA hydrolase: Hibch (128731046).
- (S)-Methylmalonate semialdehyde => Methylmalonate. (S)-Methylmalonate semialdehyde + NAD+ + H2O <=> Methylmalonate + NADH + H+ (R03869, EC 1.2.1.3). Catalysed by aldehyde dehydrogenase (NAD+): Aldh (128720977); aldehyde dehydrogenase family 7 member A1: Aldh7A1 (128729241).
- 3-Methylcrotonyl-CoA <=> 3-Hydroxyisovaleryl-CoA. 3-Hydroxyisovaleryl-CoA <=> 3-Methylcrotonyl-CoA + H2O (R04137, EC 4.2.1.17). Catalysed by enoyl-CoA hydratase: Echs1; enoyl-CoA hydratase / long-chain 3-hydroxyacyl-CoA dehydrogenase: Mtpalpha.
- Acetoacetate <=> Acetoacetyl-CoA. Succinyl-CoA + Acetoacetate <=> Succinate + Acetoacetyl-CoA (R00410, EC 2.8.3.5). Catalysed by 3-oxoacid CoA-transferase: SCOT (128727602).
- L-Valine <=> 3-Methyl-2-oxobutanoic acid. L-Valine + 2-Oxoglutarate <=> 3-Methyl-2-oxobutanoic acid + L-Glutamate (R01214, EC 2.6.1.42). Catalysed by branched-chain amino acid aminotransferase: Bcat.
- (R)-3-Amino-2-methylpropanoate <=> 2-Methyl-3-oxopropanoate. (R)-3-Amino-2-methylpropanoate + Pyruvate <=> 2-Methyl-3-oxopropanoate + L-Alanine (R02050, EC 2.6.1.40). Catalysed by alanine-glyoxylate transaminase / (R)-3-amino-2-methylpropionate-pyruvate transaminase: 128730237.
- 2-Methyl-3-oxopropanoate => Propanoyl-CoA. 2-Methyl-3-oxopropanoate + CoA + NAD+ <=> Propanoyl-CoA + CO2 + NADH + H+ (R00922, EC 1.2.1.27). Catalysed by malonate-semialdehyde dehydrogenase (acetylating) / methylmalonate-semialdehyde dehydrogenase: 128721459.
- L-Isoleucine <=> (S)-3-Methyl-2-oxopentanoic acid. L-Isoleucine + 2-Oxoglutarate <=> (S)-3-Methyl-2-oxopentanoic acid + L-Glutamate (R02199, EC 2.6.1.42). Catalysed by branched-chain amino acid aminotransferase: Bcat.
- L-3-Aminoisobutanoate <=> (S)-Methylmalonate semialdehyde. L-3-Aminoisobutanoate + 2-Oxoglutarate <=> (S)-Methylmalonate semialdehyde + L-Glutamate (R04188, EC 2.6.1.22). Catalysed by 4-aminobutyrate aminotransferase / (S)-3-amino-2-methylpropionate transaminase: Gabat (128722863).

Name of this pathway: Valine, leucine and isoleucine degradation - Anopheles nili
KEGG pathway anil00280
Class: Metabolism > Amino acid metabolism
